# augustus_masked-scaffold18214-abinit-gene-0.0 targets (part 5 of 5)

Organism: Castanea mollissima
Source: PlantRegMap

Genes with the motif in their promoter, continued:
g1666, maker-scaffold03324-augustus-gene-0.20, g73857, g43116, g63981, g27546, g15578, augustus_masked-scaffold01607-abinit-gene-0.0, g20410, g22943, maker-scaffold00894-augustus-gene-0.35, augustus_masked-scaffold13889-abinit-gene-0.2, g9149, maker-scaffold04364-augustus-gene-0.23, g76702, g45310, g79588, maker-scaffold08230-snap-gene-0.8, snap_masked-scaffold00198-abinit-gene-0.18, g61141, g48982, g53253, g16308, augustus_masked-scaffold02823-abinit-gene-0.3, augustus_masked-scaffold12722-abinit-gene-0.2,
maker-scaffold03924-snap-gene-0.31, g71509, g28678, g6867, g60743, maker-scaffold00563-augustus-gene-0.17, augustus_masked-scaffold00100-abinit-gene-0.5, g73607, g55094, maker-scaffold18121-snap-gene-0.4, g34663, augustus_masked-scaffold01576-abinit-gene-0.12, g47496, maker-scaffold24425-augustus-gene-0.5, g42207, g21086, g41757, g25289, maker-scaffold03772-snap-gene-0.17, snap_masked-scaffold01327-abinit-gene-0.18, g50866, augustus_masked-scaffold00930-abinit-gene-0.12, g3694, augustus_masked-scaffold16553-abinit-gene-0.2, maker-scaffold07703-snap-gene-0.8,
snap_masked-scaffold01447-abinit-gene-0.18, augustus_masked-scaffold15749-abinit-gene-0.0, maker-scaffold16200-augustus-gene-0.3, maker-scaffold07872-snap-gene-0.18, g57154, g30996, g64858, g25913, augustus_masked-scaffold25822-abinit-gene-0.0, augustus_masked-scaffold02151-abinit-gene-0.6, g28409, g51664, augustus_masked-scaffold05298-abinit-gene-0.4, g58623, snap_masked-scaffold03308-abinit-gene-0.21, g54986, maker-scaffold01074-augustus-gene-0.31, g446, g44034, maker-scaffold00198-snap-gene-1.27, maker-scaffold00141-snap-gene-0.36, maker-scaffold27364-augustus-gene-0.3, maker-scaffold01252-augustus-gene-0.35, augustus_masked-scaffold02946-abinit-gene-0.1, augustus_masked-scaffold02143-abinit-gene-0.9,
g21396, maker-scaffold04730-augustus-gene-0.13, g4594, g7414, g58994, g62942, g25311, g15008, snap_masked-scaffold04102-abinit-gene-0.22, g21202, augustus_masked-scaffold33831-abinit-gene-0.1, g12676, g68087, augustus_masked-scaffold08273-abinit-gene-0.1, g47523, g54924, maker-scaffold04275-augustus-gene-0.10, maker-scaffold09312-snap-gene-0.15, maker-scaffold01859-augustus-gene-0.27, g4100, maker-scaffold29790-snap-gene-0.7, g6540, maker-scaffold10127-augustus-gene-0.10, g43480, augustus_masked-scaffold00952-abinit-gene-0.5,
g13537, g11195, snap_masked-scaffold24062-abinit-gene-0.2, g15525, maker-scaffold14500-augustus-gene-0.8, g44639, g62795, g50107, maker-scaffold01294-snap-gene-0.32, snap_masked-scaffold31660-abinit-gene-0.1, g36625, g52653, g66781, snap_masked-scaffold08952-abinit-gene-0.5, g40788, maker-scaffold00772-augustus-gene-0.58, g30846, g58387, augustus_masked-scaffold00815-abinit-gene-0.0, augustus_masked-scaffold08384-abinit-gene-0.1, maker-scaffold00054-augustus-gene-1.45, augustus_masked-scaffold02364-abinit-gene-0.0, g2921, augustus_masked-scaffold05670-abinit-gene-0.1, augustus_masked-scaffold06169-abinit-gene-0.0,
g25960, g64306, g70628, g778, maker-scaffold01452-augustus-gene-0.29, g42881, maker-scaffold08326-augustus-gene-0.6, g34923, g34202, augustus_masked-scaffold23033-abinit-gene-0.0, augustus_masked-scaffold06275-abinit-gene-0.1, g43975, augustus_masked-scaffold01161-abinit-gene-0.0, g79555, g68889, g52087, augustus_masked-scaffold01939-abinit-gene-0.7, g10594, g22603, g57511, maker-scaffold08538-augustus-gene-0.11, g19315, g17008, g25382, g75497,
g2942, maker-scaffold00306-augustus-gene-0.16, g56312, g38749, augustus_masked-scaffold04136-abinit-gene-0.0, snap_masked-scaffold10843-abinit-gene-0.5, g13134, g47020, g8726, augustus_masked-scaffold03237-abinit-gene-0.3, augustus_masked-scaffold06416-abinit-gene-0.3, maker-scaffold06385-snap-gene-0.18, g16775, g46527, maker-scaffold04816-augustus-gene-0.21, g32604, g66828, g45086, g13554, g49749, maker-scaffold00709-augustus-gene-0.39, g22720, g20479, g65949, g68601,
g40014, maker-scaffold04042-augustus-gene-0.14, g15483, g15210, maker-scaffold01056-snap-gene-0.39, g57520, g59622, maker-scaffold00059-augustus-gene-1.44, g67348, g38098, g56166, maker-scaffold03834-snap-gene-0.16, g33976, g64587, g60213, g24085, g75866, g51589, g19573, g27967, maker-scaffold04154-augustus-gene-0.15, g25407, snap_masked-scaffold01971-abinit-gene-0.10, g69306, augustus_masked-scaffold00589-abinit-gene-0.13,
augustus_masked-scaffold00932-abinit-gene-0.22, g56082, g59790, maker-scaffold00476-augustus-gene-0.38, g42701, g5639, maker-scaffold05008-snap-gene-0.32, g75301, snap_masked-scaffold34100-abinit-gene-0.3, g44662, g59656, g56916, g14759, g70177, augustus_masked-scaffold00500-abinit-gene-0.5, g67602, maker-scaffold11793-augustus-gene-0.6, snap_masked-scaffold24325-abinit-gene-0.1, g1353, augustus_masked-scaffold02309-abinit-gene-0.12, g14179, g72000, maker-scaffold01062-augustus-gene-0.34, g68360, g28594,
g23882, maker-scaffold00490-snap-gene-0.44, augustus_masked-scaffold00230-abinit-gene-0.11, maker-scaffold07661-augustus-gene-0.12, augustus_masked-scaffold22193-abinit-gene-0.1, g55166, g10753, augustus_masked-scaffold05213-abinit-gene-0.6, augustus_masked-scaffold03254-abinit-gene-0.5, g14975, g59478, g49543, g16009, augustus_masked-scaffold06109-abinit-gene-0.1, g16843, maker-scaffold17314-augustus-gene-0.6, maker-scaffold00483-snap-gene-0.33, g49894, g57503, maker-scaffold02503-snap-gene-0.15, maker-scaffold03406-snap-gene-0.29, augustus_masked-scaffold01514-abinit-gene-0.4, g15283, g36319, maker-scaffold00232-augustus-gene-1.25,
g50274, maker-scaffold00653-snap-gene-0.49, g67649, maker-scaffold00203-augustus-gene-0.43, g54527, maker-scaffold01613-snap-gene-0.43, g29850, maker-scaffold02552-augustus-gene-0.14, g48637, maker-scaffold15793-snap-gene-0.6, maker-scaffold06318-snap-gene-0.15, maker-scaffold03881-snap-gene-0.23, g47152, maker-scaffold03942-snap-gene-0.16, g79633, g62188, g78656, g9327, g53475, g76557, g3588, g69999, g54583, g74997, snap_masked-scaffold32362-abinit-gene-0.5,
g79737, maker-scaffold01214-augustus-gene-0.34, g78867, g59678, g72589, maker-scaffold05228-augustus-gene-0.14, g33247, maker-scaffold08602-augustus-gene-0.9, g60647, g65223, maker-scaffold00149-augustus-gene-1.32, maker-scaffold02381-snap-gene-0.26, g13616, g79650, g79921, g35515, g55286, maker-scaffold01812-snap-gene-0.40, g29469, g55634, maker-scaffold00583-augustus-gene-0.31, g27298, g45368, maker-scaffold03667-snap-gene-0.17, maker-scaffold03390-snap-gene-0.29,
maker-scaffold00151-augustus-gene-0.37, g14524, g42681, maker-scaffold07968-snap-gene-0.11, maker-scaffold01813-snap-gene-0.35, g43742, g32479, augustus_masked-scaffold05348-abinit-gene-0.0, g62002, g62861, g52283, g13807, g20905, g15113, g31076, g72570, maker-scaffold02056-augustus-gene-0.28, snap_masked-scaffold06432-abinit-gene-0.7, g62587, g33478, augustus_masked-scaffold21311-abinit-gene-0.0, maker-scaffold02204-augustus-gene-0.32, augustus_masked-scaffold17911-abinit-gene-0.1, g707, g65771,
g12163, g76511, g11444, augustus_masked-scaffold03817-abinit-gene-0.2, maker-scaffold01650-augustus-gene-0.26, maker-scaffold22455-augustus-gene-0.2, g77096, g65194, maker-scaffold21249-snap-gene-0.9, g8172, g33906, maker-scaffold11057-snap-gene-0.9, augustus_masked-scaffold01501-abinit-gene-0.5, g73049, augustus_masked-scaffold00073-abinit-gene-1.13, snap_masked-scaffold02568-abinit-gene-0.23, maker-scaffold27102-snap-gene-0.4, g79107, maker-scaffold00772-snap-gene-0.62, snap_masked-scaffold06163-abinit-gene-0.13, g11388, maker-scaffold01881-augustus-gene-0.28, g41221, maker-scaffold03404-snap-gene-0.34, augustus_masked-scaffold29567-abinit-gene-0.0,
g3928, g48018, g40833, g21557, snap_masked-scaffold31833-abinit-gene-0.1, maker-scaffold10360-snap-gene-0.13, maker-scaffold01496-snap-gene-0.33, g69815, g31881, g58725, maker-scaffold05361-augustus-gene-0.16, augustus_masked-scaffold01287-abinit-gene-0.10, g17546, g77734, g52975, g59740, g34720, maker-scaffold04746-snap-gene-0.20, g17846, g31833, g26772, g69911, g72880, g10861, maker-scaffold16895-snap-gene-0.4,
augustus_masked-scaffold04813-abinit-gene-0.5, g13183, g47532, augustus_masked-scaffold03198-abinit-gene-0.4, augustus_masked-scaffold05539-abinit-gene-0.0, g55958, maker-scaffold08240-augustus-gene-0.10, g33610, g32268, g34932, augustus_masked-scaffold15620-abinit-gene-0.0, g32246, maker-scaffold00373-snap-gene-0.37, augustus_masked-scaffold09324-abinit-gene-0.0, maker-scaffold05154-augustus-gene-0.6, g2679, g30542, g78000, g21597, g24675, g53370, snap_masked-scaffold11965-abinit-gene-0.4, g61356, g56164, maker-scaffold01162-augustus-gene-0.22,
maker-scaffold31002-snap-gene-0.3, g40553, g74516, maker-scaffold06069-snap-gene-0.16, maker-scaffold00036-augustus-gene-1.33, g16078, g39218, maker-scaffold10456-augustus-gene-0.12, g42853, g57498, maker-scaffold09633-augustus-gene-0.11, maker-scaffold00106-augustus-gene-0.43, g63435, maker-scaffold00293-snap-gene-0.41, g45705, g61991, g58189, maker-scaffold14953-snap-gene-0.3, maker-scaffold00773-snap-gene-0.36, augustus_masked-scaffold35028-abinit-gene-0.1, g20654, g70494, g60402, maker-scaffold03541-augustus-gene-0.16, g40108,
g18683, augustus_masked-scaffold02769-abinit-gene-0.7, g48786, g37365, maker-scaffold00042-snap-gene-0.41, maker-scaffold05675-snap-gene-0.14, g39400, g17623, augustus_masked-scaffold35251-abinit-gene-0.1, g64502, g71513, maker-scaffold19641-snap-gene-0.6, augustus_masked-scaffold04983-abinit-gene-0.5, augustus_masked-scaffold00047-abinit-gene-0.2, g10372, snap_masked-scaffold04346-abinit-gene-0.18, g18910, g74208, g42513, g8084, maker-scaffold00079-augustus-gene-0.30, g1644, g19681, maker-scaffold00327-augustus-gene-0.35, augustus_masked-scaffold14592-abinit-gene-0.0,
maker-scaffold01378-snap-gene-0.29, maker-scaffold04679-snap-gene-0.21, maker-scaffold01620-augustus-gene-0.24, maker-scaffold00820-snap-gene-0.47, g56791, snap_masked-scaffold19252-abinit-gene-0.1, augustus_masked-scaffold00396-abinit-gene-0.8, g61864, maker-scaffold00823-augustus-gene-0.46, g21635, maker-scaffold16728-snap-gene-0.3, g79788, g19442, maker-scaffold00751-augustus-gene-0.32, g13642, g61620, g5840, g2996, maker-scaffold01423-snap-gene-0.32, g72858, g29227, maker-scaffold00078-snap-gene-0.48, g12946, g7420, g21900,
g49753, g23585, g5732, g47202, g15165, g38002, maker-scaffold02346-augustus-gene-0.18, g38394, g41252, maker-scaffold02601-snap-gene-0.25, g57706, g50015, augustus_masked-scaffold00012-abinit-gene-0.5, g199, g3476, augustus_masked-scaffold07329-abinit-gene-0.5, maker-scaffold03619-snap-gene-0.25, maker-scaffold02616-augustus-gene-0.23, snap_masked-scaffold01779-abinit-gene-0.21, g49114, snap_masked-scaffold37550-abinit-gene-0.4, g75769, g482, g41722, augustus_masked-scaffold06364-abinit-gene-0.0,
g69001, maker-scaffold03930-augustus-gene-0.12, g43630, g1845, g67605, g31801, augustus_masked-scaffold13422-abinit-gene-0.0, maker-scaffold03320-snap-gene-0.17, augustus_masked-scaffold11399-abinit-gene-0.0, g68269, maker-scaffold16078-augustus-gene-0.5, g79778, g54058, g49845, maker-scaffold04425-augustus-gene-0.12, maker-scaffold01633-augustus-gene-0.20, augustus_masked-scaffold02662-abinit-gene-0.6, maker-scaffold00270-snap-gene-0.28, g1937, g35449, g12989, g10950, g54898, snap_masked-scaffold01968-abinit-gene-0.16, g37860,
maker-scaffold05619-snap-gene-0.15, g79391, maker-scaffold00814-snap-gene-0.39, g74649, g13444, g59667, g49694, g39294, g55280, g26039, maker-scaffold09858-snap-gene-0.17, maker-scaffold07326-augustus-gene-0.11, g23780, g1463, augustus_masked-scaffold12203-abinit-gene-0.2, g61806, g20442, g69330, g49768, maker-scaffold14432-snap-gene-0.9, g19838, g18332, maker-scaffold00263-augustus-gene-0.31, g76525, maker-scaffold05944-augustus-gene-0.24,
g74706, g60739, g7762, maker-scaffold01976-snap-gene-0.35, maker-scaffold00890-snap-gene-0.39, g12915, g77689, g65267, g22020, maker-scaffold04982-augustus-gene-0.16, augustus_masked-scaffold31089-abinit-gene-0.1, g34870, g49608, maker-scaffold01223-augustus-gene-0.29, maker-scaffold07486-augustus-gene-0.8, g24897, g68705, g27504, augustus_masked-scaffold05358-abinit-gene-0.3, maker-scaffold01209-snap-gene-0.37, g23776, g76792, g27733, maker-scaffold02767-augustus-gene-0.24, maker-scaffold00105-augustus-gene-0.36,
maker-scaffold01152-snap-gene-0.15, maker-scaffold10426-snap-gene-0.8, maker-scaffold02999-augustus-gene-0.25, g39841, g49900, g8900, g68703, g6539, maker-scaffold01496-augustus-gene-0.31, g53702, maker-scaffold03017-snap-gene-0.18, g3245, g41109, snap_masked-scaffold02019-abinit-gene-0.23, g50574, maker-scaffold00009-snap-gene-0.38, snap_masked-scaffold04789-abinit-gene-0.7, g71827, g33163, g72234, maker-scaffold07945-snap-gene-0.13, g37592, g2170, augustus_masked-scaffold09815-abinit-gene-0.2, maker-scaffold01427-snap-gene-0.30,
g49785, maker-scaffold22420-augustus-gene-0.2, g43087, augustus_masked-scaffold15027-abinit-gene-0.0, g50479, g60858, g2225, augustus_masked-scaffold12361-abinit-gene-0.0, g3708, g41797, g38950, augustus_masked-scaffold13160-abinit-gene-0.0, snap_masked-scaffold01198-abinit-gene-0.20, g74947, g34223, g21430, maker-scaffold04909-snap-gene-0.33, g61839, maker-scaffold22544-augustus-gene-0.2, g78063, maker-scaffold02463-snap-gene-0.33, augustus_masked-scaffold01161-abinit-gene-0.4, g80061, g49031, augustus_masked-scaffold00006-abinit-gene-2.1,
maker-scaffold04142-snap-gene-0.16, g4460, g29777, g60679, g44365, maker-scaffold03826-snap-gene-0.29, g52650, g17710, g13598, g25238, g272, maker-scaffold03548-snap-gene-0.18, g27271, g4550, g11254, g39859, maker-scaffold00479-augustus-gene-0.32, maker-scaffold04662-augustus-gene-0.23, maker-scaffold17608-snap-gene-0.5, g33788, g14501, g6831, maker-scaffold02452-augustus-gene-0.14, maker-scaffold01157-augustus-gene-0.38, g57917,
g40156, g1687, g28102, g78142, g27842, g74340, maker-scaffold02245-snap-gene-0.28, augustus_masked-scaffold25032-abinit-gene-0.0, maker-scaffold14214-snap-gene-0.4, g6038, g62819, maker-scaffold05820-snap-gene-0.15, g4588, g15408, g63402, maker-scaffold00899-augustus-gene-0.36, g44345, g43033, snap_masked-scaffold00423-abinit-gene-0.16, g59944, g57469, g41657, augustus_masked-scaffold07507-abinit-gene-0.2, g76136, augustus_masked-scaffold06344-abinit-gene-0.1,
g26159, maker-scaffold04306-augustus-gene-0.24, maker-scaffold06932-augustus-gene-0.9, g21188, g42440, g11612, augustus_masked-scaffold10156-abinit-gene-0.2, g40883, g9589, maker-scaffold07281-snap-gene-0.7, g79710, snap_masked-scaffold12854-abinit-gene-0.3, g28665, maker-scaffold02650-augustus-gene-0.19, maker-scaffold07101-augustus-gene-0.15, maker-scaffold00467-snap-gene-0.37, g15840, augustus_masked-scaffold02601-abinit-gene-0.1, g57881, g40660, g33458, g57230, maker-scaffold06297-augustus-gene-0.7, snap_masked-scaffold31061-abinit-gene-0.2, maker-scaffold04755-snap-gene-0.16,
g42869, g14984, g43359, g76218, g8710, maker-scaffold00111-snap-gene-0.32, maker-scaffold04165-augustus-gene-0.21, maker-scaffold03201-snap-gene-0.26, g51836, g77098, maker-scaffold08062-augustus-gene-0.10, g27201, g75092, g69065, g13379, maker-scaffold04747-augustus-gene-0.13, g10245, g6644, maker-scaffold09596-augustus-gene-0.16, g65282, g14931, g23016, g21287, g25694, g43637,
g77809, g20415, augustus_masked-scaffold04654-abinit-gene-0.1, maker-scaffold09571-snap-gene-0.8, g65955, g24838, augustus_masked-scaffold07160-abinit-gene-0.0, g33044, g9808, g47195, g37546, g54342, maker-scaffold02037-augustus-gene-0.14, g17803, g27183, g9556, maker-scaffold05863-augustus-gene-0.15, g8276, g30344, maker-scaffold05514-augustus-gene-0.23, g47072, g62313, g59015, g80169, g32076,
maker-scaffold02753-augustus-gene-0.25, augustus_masked-scaffold02290-abinit-gene-0.1, snap_masked-scaffold40531-abinit-gene-0.1, g43317, g28317, g1555, g24876, maker-scaffold26050-snap-gene-0.6, maker-scaffold01622-snap-gene-0.30, g30924, maker-scaffold00038-augustus-gene-2.18, g24636, maker-scaffold00205-snap-gene-0.29, g30289, g23593, g79668, g55305, maker-scaffold16552-augustus-gene-0.2, g47595, g12110, maker-scaffold12378-augustus-gene-0.3, g55021, g36610, snap_masked-scaffold02136-abinit-gene-0.10, g28834,
g40456, g3677, g43722, maker-scaffold00302-snap-gene-0.45, g46715, augustus_masked-scaffold06637-abinit-gene-0.3, g7701, g35171, maker-scaffold03541-snap-gene-0.19, g19974, maker-scaffold00163-augustus-gene-1.30, g63646, snap_masked-scaffold08211-abinit-gene-0.11, g23683, g57126, augustus_masked-scaffold09094-abinit-gene-0.2, augustus_masked-scaffold07248-abinit-gene-0.0, maker-scaffold00813-snap-gene-0.50, g43833, g263, g61752, maker-scaffold00489-snap-gene-0.38, augustus_masked-scaffold38288-abinit-gene-0.0, g63388, snap_masked-scaffold08839-abinit-gene-0.3,
maker-scaffold02932-snap-gene-0.18, augustus_masked-scaffold00896-abinit-gene-0.3, g77343, g58993, g78936, g37570, maker-scaffold14468-augustus-gene-0.7, g19413, g54878, augustus_masked-scaffold03933-abinit-gene-0.5, maker-scaffold18710-snap-gene-0.8, g22820, maker-scaffold06103-snap-gene-0.13, g11286, g24657, g47179, g52992, maker-scaffold02966-augustus-gene-0.11, augustus_masked-scaffold03999-abinit-gene-0.1, g20645, augustus_masked-scaffold00332-abinit-gene-0.9, g54858, maker-scaffold14381-snap-gene-0.10, g65967, g31298,
g46688, g73056, g79169, g46029, maker-scaffold09933-snap-gene-0.11, g10459, g33026, g56395, g19214, g1384, maker-scaffold07292-snap-gene-0.4, g50196, maker-scaffold00717-snap-gene-0.43, g3431, g38103, g72605, g23147, g65264, g51935, g2772, g2000, maker-scaffold09479-snap-gene-0.15, g71812, g36296, g76965,
g24493, g60532, maker-scaffold08869-snap-gene-0.13, maker-scaffold06952-augustus-gene-0.16, g76176, maker-scaffold01813-augustus-gene-0.25, g54790, maker-scaffold00045-snap-gene-1.66, maker-scaffold01215-augustus-gene-0.36, g16819, maker-scaffold40727-augustus-gene-0.2, g72164, g49466, g39769, g39036, g51285, g69257, g43479, snap_masked-scaffold07256-abinit-gene-0.6, g46724, g14398, g16176, g37019, augustus_masked-scaffold00671-abinit-gene-0.5, g36095,
augustus_masked-scaffold00778-abinit-gene-0.6, g21674, g11751, augustus_masked-scaffold00361-abinit-gene-0.4, g736, maker-scaffold02749-augustus-gene-0.18, augustus_masked-scaffold04525-abinit-gene-0.0, g39858, maker-scaffold04344-augustus-gene-0.9, g11234, g25948, g61973, augustus_masked-scaffold02049-abinit-gene-0.8, maker-scaffold02874-snap-gene-0.14, g29732, g6521, g63701, g61172, snap_masked-scaffold18865-abinit-gene-0.1, maker-scaffold08503-augustus-gene-0.7, g34620, augustus_masked-scaffold14194-abinit-gene-0.0, g53171, g57197, g67628,
g45488, g52909, maker-scaffold13838-snap-gene-0.5, g27368, maker-scaffold00668-snap-gene-0.46, g37027, g63557, g79119, augustus_masked-scaffold09306-abinit-gene-0.0, g13440, g50827, maker-scaffold03755-augustus-gene-0.21, augustus_masked-scaffold04465-abinit-gene-0.0, augustus_masked-scaffold03471-abinit-gene-0.0, g42897, g72527, augustus_masked-scaffold05484-abinit-gene-0.2, g67128, g80078, g61705, maker-scaffold04250-snap-gene-0.27, g2438, maker-scaffold02551-augustus-gene-0.30, maker-scaffold03119-snap-gene-0.24, g80286,
maker-scaffold02841-snap-gene-0.29, g52496, g35066, g53851, g27369, snap_masked-scaffold35378-abinit-gene-0.3, g3796, g21397, g14981, maker-scaffold15914-snap-gene-0.9, g23670, augustus_masked-scaffold00240-abinit-gene-0.2, g1827, g66214, g57227, g77027, g27239, g35926, maker-scaffold09412-snap-gene-0.15, g31208, g40302, maker-scaffold12295-snap-gene-0.7, g21830, g64515, g32546,
maker-scaffold05098-augustus-gene-0.22, g45075, maker-scaffold02779-augustus-gene-0.16, g67876, snap_masked-scaffold07651-abinit-gene-0.8, g1507, g71306, maker-scaffold18791-snap-gene-0.2, g77107, g1647, augustus_masked-scaffold25183-abinit-gene-0.0, g21863, g71153, augustus_masked-scaffold17891-abinit-gene-0.2, g48645, g63518, maker-scaffold05207-snap-gene-0.18, g64660, g20339, g22514, g51389, g33924, g40706, maker-scaffold07782-augustus-gene-0.11, maker-scaffold08580-snap-gene-0.12,
maker-scaffold00319-augustus-gene-0.38, g56046, g59930, maker-scaffold13730-augustus-gene-0.3, maker-scaffold06371-snap-gene-0.15, g33571, maker-scaffold02679-augustus-gene-0.25, g59504, maker-scaffold01849-augustus-gene-0.30, g76325, maker-scaffold00768-augustus-gene-0.39, maker-scaffold04448-snap-gene-0.14, augustus_masked-scaffold00796-abinit-gene-0.3, g64409, snap_masked-scaffold39770-abinit-gene-0.5, g26852, g32598, maker-scaffold15259-augustus-gene-0.3, maker-scaffold12356-snap-gene-0.3, maker-scaffold01199-snap-gene-0.29, maker-scaffold07020-snap-gene-0.8, g3804, g16760, maker-scaffold06138-augustus-gene-0.12, snap_masked-scaffold01559-abinit-gene-0.21,
g16716, maker-scaffold01818-augustus-gene-0.23, maker-scaffold00076-snap-gene-0.53, g25521, g26667, g19087, g38404, g35182, g46420, augustus_masked-scaffold08677-abinit-gene-0.4, g44446, maker-scaffold10073-snap-gene-0.11, augustus_masked-scaffold01468-abinit-gene-0.7, g58865, g2057, g52735, snap_masked-scaffold31471-abinit-gene-0.1, g72024, maker-scaffold08779-snap-gene-0.12, g63577, maker-scaffold03973-snap-gene-0.14, g58653, augustus_masked-scaffold05814-abinit-gene-0.0, g23550, maker-scaffold04264-augustus-gene-0.13,
maker-scaffold09012-snap-gene-0.9, g24093, g39798, augustus_masked-scaffold03644-abinit-gene-0.3, g67408, g58451, g54908, g3210, g44912, augustus_masked-scaffold05795-abinit-gene-0.0, g73625, g65271, g31854, g56094, g10229, snap_masked-scaffold02216-abinit-gene-0.14, augustus_masked-scaffold06517-abinit-gene-0.7, maker-scaffold08092-snap-gene-0.19, maker-scaffold06890-snap-gene-0.9, g67473, g41756, g71429, maker-scaffold01611-snap-gene-0.33, maker-scaffold18367-augustus-gene-0.6, maker-scaffold01395-snap-gene-0.43,
maker-scaffold02162-snap-gene-0.26, g49487, g7641, snap_masked-scaffold08000-abinit-gene-0.8, g11598, augustus_masked-scaffold11778-abinit-gene-0.1, augustus_masked-scaffold03811-abinit-gene-0.7, augustus_masked-scaffold25744-abinit-gene-0.0, g54593, maker-scaffold02160-snap-gene-0.24, maker-scaffold13879-snap-gene-0.5, maker-scaffold35245-snap-gene-0.2, augustus_masked-scaffold17301-abinit-gene-0.1, g23440, maker-scaffold19284-snap-gene-0.11, maker-scaffold23431-snap-gene-0.4, g69886, g11036, augustus_masked-scaffold06025-abinit-gene-0.0, maker-scaffold03936-augustus-gene-0.15, g69048, snap_masked-scaffold00136-abinit-gene-1.25, maker-scaffold02536-augustus-gene-0.17, g12529, g67787,
g27486, g42926, g79354, snap_masked-scaffold00170-abinit-gene-1.10, augustus_masked-scaffold11839-abinit-gene-0.0, g7905, maker-scaffold17517-augustus-gene-0.4, maker-scaffold02350-snap-gene-0.30, g78916, g44141, augustus_masked-scaffold09184-abinit-gene-0.3, g1320, snap_masked-scaffold06129-abinit-gene-0.22, g56515, g68893, augustus_masked-scaffold16588-abinit-gene-0.0, g20338, g49382, maker-scaffold13218-snap-gene-0.5, g80108, g68140, g33242, g1510, maker-scaffold02977-augustus-gene-0.30, g19198,
g72425, snap_masked-scaffold00525-abinit-gene-1.6, augustus_masked-scaffold06378-abinit-gene-0.4, g38547, g71666, maker-scaffold00396-augustus-gene-0.31, augustus_masked-scaffold02345-abinit-gene-0.2, g7039, g70584, g42567, maker-scaffold23856-snap-gene-0.3, maker-scaffold00309-augustus-gene-1.20, g69958, g30942, g5733, g20441, g71628, augustus_masked-scaffold06851-abinit-gene-0.3, g43011, g63248, augustus_masked-scaffold11204-abinit-gene-0.0, g13283, g39608, augustus_masked-scaffold22910-abinit-gene-0.0, g11698,
g79558, g20523, maker-scaffold10988-augustus-gene-0.9, g13766, maker-scaffold01718-snap-gene-0.38, maker-scaffold34918-snap-gene-0.2, g65966, g33075, g22793, g8797, g7507, g75848, maker-scaffold08851-augustus-gene-0.9, augustus_masked-scaffold11262-abinit-gene-0.3, g72546, g15124, g47059, g43376, maker-scaffold10388-augustus-gene-0.6, g38877, g33715, g71549, g76692, maker-scaffold06628-augustus-gene-0.15, snap_masked-scaffold02185-abinit-gene-0.14,
g53437, g75645, g30580, maker-scaffold01689-augustus-gene-0.30, g17004, maker-scaffold03012-snap-gene-0.26, maker-scaffold16806-augustus-gene-0.5, maker-scaffold04966-augustus-gene-0.12, g52594, augustus_masked-scaffold05992-abinit-gene-0.4, g46650, g68517, g57239, maker-scaffold17316-snap-gene-0.6, augustus_masked-scaffold02300-abinit-gene-0.7, snap_masked-scaffold00274-abinit-gene-0.37, maker-scaffold00404-augustus-gene-0.32, g5617, g15399, augustus_masked-scaffold04783-abinit-gene-0.0, maker-scaffold02981-snap-gene-0.26, g49049, snap_masked-scaffold32004-abinit-gene-0.1, g22897, g36544,
g40245, g39390, maker-scaffold00902-snap-gene-0.52, g48741, g66137, g24508, maker-scaffold02813-augustus-gene-0.15, g54270, g68027, g68940, g28340, maker-scaffold03504-snap-gene-0.30, g80132, g73443, g39221, g76942, maker-scaffold02281-snap-gene-0.24, augustus_masked-scaffold03115-abinit-gene-0.4, maker-scaffold01186-snap-gene-0.47, augustus_masked-scaffold00123-abinit-gene-0.6, augustus_masked-scaffold08380-abinit-gene-0.1, maker-scaffold00345-augustus-gene-0.35, g56692, g60112, g20464,
g24061, g22674, snap_masked-scaffold01414-abinit-gene-0.21, g44722, g6596, augustus_masked-scaffold02074-abinit-gene-0.6, maker-scaffold05281-snap-gene-0.14, g32734, g58507, g36982, g69305, maker-scaffold01209-snap-gene-0.39, augustus_masked-scaffold11883-abinit-gene-0.1, augustus_masked-scaffold15929-abinit-gene-0.0, g28120, maker-scaffold03622-snap-gene-0.26, maker-scaffold01368-snap-gene-0.32, g55118, maker-scaffold03167-snap-gene-0.20, maker-scaffold02266-augustus-gene-0.22, g19098, g10086, g46576, maker-scaffold02893-snap-gene-0.47, g73530,
maker-scaffold00432-snap-gene-0.37
